Organism: Iningainema tapete BLCC-T55. Proteins placed by automatic annotation (unreviewed entries).

Sub-pathway: D-glyceraldehyde 3-phosphate and glycerone phosphate from D-glucose
Step 2 of 4: glucose-6-phosphate isomerase (EC 5.3.1.9). Genes: pgi (ICL16_23580, A0A8J6XEH9)
  alpha-D-glucose 6-phosphate = beta-D-fructose 6-phosphate [RHEA:11816]
Step 4 of 4: fructose-bisphosphate aldolase (EC 4.1.2.13). Genes: fba (ICL16_06335, A0A8J7BWW4)
  beta-D-fructose 1,6-bisphosphate = D-glyceraldehyde 3-phosphate + dihydroxyacetone phosphate [RHEA:14729]

Sub-pathway: D-glyceraldehyde 3-phosphate from glycerone phosphate
Step 1 of 1: triose-phosphate isomerase (EC 5.3.1.1). Genes: tpiA (ICL16_09035, A0A8J6XJZ4)
  D-glyceraldehyde 3-phosphate = dihydroxyacetone phosphate [RHEA:18585]

Sub-pathway: pyruvate from D-glyceraldehyde 3-phosphate
Step 2 of 5: phosphoglycerate kinase (EC 2.7.2.3). Genes: pgk (ICL16_32925, A0A8J6Y0D1)
  (2R)-3-phosphoglycerate + ATP = (2R)-3-phospho-glyceroyl phosphate + ADP [RHEA:14801]
Step 3 of 5: phosphoglycerate mutase (2,3-diphosphoglycerate-dependent) (EC 5.4.2.11); phosphoglycerate mutase (2,3-diphosphoglycerate-independent) (EC 5.4.2.12). Genes: gpmI (ICL16_32400, A0A8J7BZT3)
  (2R)-2-phosphoglycerate = (2R)-3-phosphoglycerate [RHEA:15901]
Step 4 of 5: phosphopyruvate hydratase (EC 4.2.1.11). Genes: eno (ICL16_05005, A0A8J6XIR9)
  (2R)-2-phosphoglycerate = phosphoenolpyruvate + H2O [RHEA:10164]
Step 5 of 5: pyruvate kinase (EC 2.7.1.40). Genes: pyk (ICL16_02785, A0A8J7C9L8)
  pyruvate + ATP = phosphoenolpyruvate + ADP + H(+) [RHEA:18157]

Pathway: glycolysis (carbohydrate degradation) in Iningainema tapete BLCC-T55.
